EMBL GEMs Clostridium argentinense 89G: Valine, leucine, and isoleucine metabolism
Organism: Clostridium argentinense 89G
4 reactions and 3 genes.
The model file names no subsystems; reactions are grouped by the subsystem or pathway that their identifiers have in BiGG, VMH, KEGG or MetaCyc, so a group may be only a fragment of its pathway.

1. Isoleucine transaminase (ILETA), EC 2.6.1.42
   2-Oxoglutarate + L-Isoleucine ⇌ (S)-3-Methyl-2-oxopentanoate + L-Glutamate  (cytosol)
   Genes: WP_039635388.1 or WP_080618963.1

2. Leucine transaminase (LEUTA), EC 2.6.1.67
   2-Oxoglutarate + L-Leucine ⇌ 4-Methyl-2-oxopentanoate + L-Glutamate  (cytosol)
   Genes: WP_039635388.1 or WP_080618963.1

3. Valine transaminase (VALTA), EC 2.6.1.6
   2-Oxoglutarate + L-Valine ⇌ 3-Methyl-2-oxobutanoate + L-Glutamate  (cytosol)
   Genes: WP_039635388.1 or WP_080618963.1

4. L-threonine deaminase (THRD_L), EC 4.3.1.19
   L-Threonine → 2-Oxobutanoate + Ammonium  (cytosol)
   Genes: WP_039631064.1

Genes: WP_039635388.1, WP_080618963.1, WP_039631064.1